Organism: Pseudochrobactrum saccharolyticum. Proteins placed by automatic annotation (unreviewed entries).

Sub-pathway: D-ribose 5-phosphate from D-ribulose 5-phosphate (non-oxidative stage)
Step 1 of 1: ribose-5-phosphate isomerase (EC 5.3.1.6). Genes: rpiA (HNQ68_001235, A0A7W8AHX0)
  aldehydo-D-ribose 5-phosphate = D-ribulose 5-phosphate [RHEA:14657]

Sub-pathway: D-glyceraldehyde 3-phosphate and beta-D-fructose 6-phosphate from D-ribose 5-phosphate and D-xylulose 5-phosphate (non-oxidative stage)
Step 2 of 3: transaldolase (EC 2.2.1.2). Genes: tal (HNQ68_003102, A0A7W8ANQ5)
  D-sedoheptulose 7-phosphate + D-glyceraldehyde 3-phosphate = D-erythrose 4-phosphate + beta-D-fructose 6-phosphate [RHEA:17053]

Sub-pathway: D-ribulose 5-phosphate from D-glucose 6-phosphate (oxidative stage)
Step 1 of 3: glucose-6-phosphate dehydrogenase (NADP(+)) (EC 1.1.1.49); glucose-6-phosphate dehydrogenase [NAD(P)(+)] (EC 1.1.1.363). Genes: zwf (HNQ68_000268, A0A7W8AI98)
  D-glucose 6-phosphate + NADP(+) = 6-phospho-D-glucono-1,5-lactone + NADPH + H(+) [RHEA:15841]
Step 2 of 3: 6-phosphogluconolactonase (EC 3.1.1.31). Genes: pgl (HNQ68_000269, A0A7W8AG54)
  6-phospho-D-glucono-1,5-lactone + H2O = 6-phospho-D-gluconate + H(+) [RHEA:12556]
Step 3 of 3: phosphogluconate dehydrogenase (NADP(+)-dependent, decarboxylating) (EC 1.1.1.44). Genes: HNQ68_002921 (A0A7W8AL23)
  6-phospho-D-gluconate + NADP(+) = D-ribulose 5-phosphate + CO2 + NADPH [RHEA:10116]

Pathway: pentose phosphate pathway (carbohydrate degradation) in Pseudochrobactrum saccharolyticum.
